Tetrahydrofolate interconversion in Saccharomonospora amisosensis

Class: One-carbon metabolism. Proteins placed by automatic annotation (unreviewed entries).

Member: glycine hydroxymethyltransferase (EC 2.1.2.1). Genes: glyA (FHU38_000423, A0A7X5ULW3), glyA (FHU38_003501, A0A7X5US21)
  (6R)-5,10-methylene-5,6,7,8-tetrahydrofolate + glycine + H2O = (6S)-5,6,7,8-tetrahydrofolate + L-serine [RHEA:15481]
Member: methylenetetrahydrofolate reductase (NADH) (EC 1.5.1.54); methylenetetrahydrofolate reductase [NAD(P)H] (EC 1.5.1.20). Genes: FHU38_001535 (A0A7X5UNC3), FHU38_001697 (A0A7X5UPH0), FHU38_003266 (A0A7X5US87), FHU38_002671 (A0A7X5ZR13)
  (6S)-5-methyl-5,6,7,8-tetrahydrofolate + NAD(+) = (6R)-5,10-methylene-5,6,7,8-tetrahydrofolate + NADH + H(+) [RHEA:19821]
Member: methylenetetrahydrofolate dehydrogenase (NADP(+)) (EC 1.5.1.5); methenyltetrahydrofolate cyclohydrolase (EC 3.5.4.9). Genes: folD (FHU38_003264, A0A7X5URN5)
  (6R)-5,10-methylene-5,6,7,8-tetrahydrofolate + NADP(+) = (6R)-5,10-methenyltetrahydrofolate + NADPH [RHEA:22812]
  (6R)-5,10-methenyltetrahydrofolate + H2O = (6R)-10-formyltetrahydrofolate + H(+) [RHEA:23700]
Member: methenyltetrahydrofolate cyclohydrolase (EC 3.5.4.9); methylenetetrahydrofolate dehydrogenase (NADP(+)) (EC 1.5.1.5). Genes: folD (FHU38_004459, A0A7X5UU04)
  (6R)-5,10-methenyltetrahydrofolate + H2O = (6R)-10-formyltetrahydrofolate + H(+) [RHEA:23700]
  (6R)-5,10-methylene-5,6,7,8-tetrahydrofolate + NADP(+) = (6R)-5,10-methenyltetrahydrofolate + NADPH [RHEA:22812]
Other members. Genes: FHU38_002672 (A0A7X5URB1)
